# RNA biosynthesis > RNA polymerase II-dependent transcription > transcription co-activation > TFIId complex > component *(TAF7)

Organism: Solanum tuberosum
Source: MapMan bin assignment (Mercator4 v7, UniTato)

Genes assigned to this bin (2):
- Soltu.DM.04G031260
- Soltu.DM.04G038280

Identifier: 14.3.4.2.5
Parent bin: RNA biosynthesis > RNA polymerase II-dependent transcription > transcription co-activation > TFIId complex
